Organism: Lachancea dasiensis. Proteins placed by automatic annotation (unreviewed entries).

Member: pyridoxal 5'-phosphate synthase (glutamine hydrolyzing) (EC 4.3.3.6). Genes: LADA_0G10374G (A0A1G4JUV0)
  aldehydo-D-ribose 5-phosphate + D-glyceraldehyde 3-phosphate + L-glutamine = pyridoxal 5'-phosphate + L-glutamate + phosphate + 3 H2O + H(+) [RHEA:31507]

Pathway: pyridoxal 5'-phosphate biosynthesis (cofactor biosynthesis) in Lachancea dasiensis.
